Organism: Oryza alta
Source: MapMan bin assignment (PLAZA 5.0)

Genes assigned to this bin (2):
- GWHGAZTO081084
- GWHGAZTO031399

MapMan bin: Cell wall organisation > pectin > modification and degradation > polygalacturonase activities > polygalacturonase (QRT3)
Identifier: 21.3.5.1.2
Parent bin: Cell wall organisation > pectin > modification and degradation > polygalacturonase activities
